Nonribosomal peptide structures - Corynebacterium comes
KEGG pathway ccoe01054
Organism: Corynebacterium comes (Prokaryotes > Bacteria > Actinomycetota > Corynebacterium)
The steps and any description are KEGG's general ones. This genome's genes are matched to them by orthology.
Class: Metabolism > Metabolism of terpenoids and polyketides

Genes
- racX (CETAM_00710): putative amino-acid racemase [K01779; EC 5.1.1.13]

Compounds on the reference map, across all species
L-Serine; Viomycin; Bleomycin B2; Microcystin LR; Gramicidin S; Pristinamycin IA; Mycosubtilin; Tyrocidine; Fengycin; Surfactin; Lichenysin D; Iturin A; Bacillomycin D; Syringomycin; Bacitracin A; Aminomalonyl-[acp]; Colibactin
